Molybdopterin biosynthesis in Ruegeria meonggei

Class: Cofactor biosynthesis. Proteins placed by automatic annotation (unreviewed entries).

Member: molybdopterin synthase (EC 2.8.1.12). Genes: moaE (RUM8411_02496, A0A1X6ZII2)
  2 [molybdopterin-synthase sulfur-carrier protein]-C-terminal-Gly-aminoethanethioate + cyclic pyranopterin phosphate + H2O = molybdopterin + 2 [molybdopterin-synthase sulfur-carrier protein]-C-terminal Gly-Gly + 2 H(+) [RHEA:26333]
Member: molybdopterin molybdotransferase (EC 2.10.1.1). Genes: moeA_1 (RUM8411_00073, A0A1X6Y4H6), moeA_2 (RUM8411_02435, A0A1X6ZGI0)
  adenylyl-molybdopterin + molybdate = Mo-molybdopterin + AMP + H(+) [RHEA:35047]
Member: GTP 3',8-cyclase (EC 4.1.99.22). Genes: moaA (RUM8411_00608, A0A1X6YE64)
  GTP + AH2 + S-adenosyl-L-methionine = (8S)-3',8-cyclo-7,8-dihydroguanosine 5'-triphosphate + 5'-deoxyadenosine + L-methionine + A + H(+) [RHEA:49576]
Member: cyclic pyranopterin monophosphate synthase (EC 4.6.1.17). Genes: moaC (RUM8411_00072, A0A1X6Y4V6)
  (8S)-3',8-cyclo-7,8-dihydroguanosine 5'-triphosphate = cyclic pyranopterin phosphate + diphosphate [RHEA:49580]
Other members. Genes: moaB (RUM8411_02455, A0A1X6ZGY5), RUM8411_03466 (A0A1X7A295)
